Organism: Companilactobacillus nantensis DSM 16982. Proteins placed by automatic annotation (unreviewed entries).

Sub-pathway: (R,R)-butane-2,3-diol from pyruvate
Step 2 of 3: acetolactate decarboxylase (EC 4.1.1.5). Genes: FD31_GL000429 (A0A0R1WH54)
  (2S)-2-acetolactate + H(+) = (R)-acetoin + CO2 [RHEA:21580]

Pathway: (R,R)-butane-2,3-diol biosynthesis (polyol metabolism) in Companilactobacillus nantensis DSM 16982.
